Organism: Lotus japonicus
Source: MapMan bin assignment (MapMan store resource 543)

Genes assigned to this bin (4):
lotjagi1g1v0669500, lotjagi4g1v0310500, lotjagi6g1v0230700, lotjagi3g1v0037500

MapMan bin: Cell division > DNA replication > organelle machinery > genome stability maintenance > recombinase (RecA)
Identifier: 13.1.6.8.1
Parent bin: Cell division > DNA replication > organelle machinery > genome stability maintenance
